N(7)-methylguanine-tRNA biosynthesis in Nocardioides albidus

Class: tRNA modification. Proteins placed by automatic annotation (unreviewed entries).

Member: tRNA (guanine(46)-N(7))-methyltransferase (EC 2.1.1.33). Genes: trmB (FHP29_21015, A0A5C4VL88)
  guanosine(46) in tRNA + S-adenosyl-L-methionine = N(7)-methylguanosine(46) in tRNA + S-adenosyl-L-homocysteine [RHEA:42708]
